MapMan bin: Protein biosynthesis > ribosome biogenesis > large ribosomal subunit (LSU) > LSU proteome > component RPL14
Species: Aquilegia oxysepala
Database: MapMan bin assignment (PLAZA 5.0)
Identifier: 17.1.2.1.15
Parent bin: Protein biosynthesis > ribosome biogenesis > large ribosomal subunit (LSU) > LSU proteome

Genes assigned to this bin (2):
- Aqoxy5G00194
- Aqoxy2G03698
